Type VIII secretion system in Thermodesulfobacterium geofontis OPF15

Genome GCF_000215975.1 (Thermodesulfobacteriota); 3 of 4 orthologous groups present.

- CsgA, Curli fimbriae curlin subunit, CsgA/CsgB family (COG6058): TOPB45_RS04690 (WP_013909704.1, 157 aa)
- CsgE, Type VIII secretion (curli biogenesis) periplasmic component CsgE (COG6060): TOPB45_RS04705 (WP_013909707.1, 137 aa)
- CsgF, Type VIII secretion (curli biogenesis) assembly factor CsgF (COG6061): TOPB45_RS08605 (WP_013909708.1, 143 aa)
Not found in this genome: CsgC (COG6059)
